One subsystem of fwgem Scytosiphon promiscuus MALE, a genome-scale metabolic model of Scytosiphon promiscuus: 5 reactions and 26 genes.

- D-glucopyranose + ATP -> D-glucopyranose 6-phosphate + ADP + H+ in the cytosol. ATP:D-glucose 6-phosphotransferase, encoded by (S_promiscuus_M_contig13_2356_1) or (S_promiscuus_M_contig8_17960_1) or (S_promiscuus_M_contig28_8276_1).
- α-D-glucose 6-phosphate <-> β-D-fructofuranose 6-phosphate in the cytosol. beta-D-Glucose 6-phosphate ketol-isomerase, encoded by (S_promiscuus_M_contig46_13898_1) or (S_promiscuus_M_contig12_1845_1) or (S_promiscuus_M_contig18_4293_1) or (S_promiscuus_M_contig46_13898_1 and S_promiscuus_M_contig12_1845_1).
- β-D-fructofuranose 6-phosphate + L-glutamine <-> D-glucosamine 6-phosphate + L-glutamate in the cytosol. D-fructose-6-phosphate amidotransferase, encoded by (S_promiscuus_M_contig37_11395_1) or (S_promiscuus_M_contig14_2952_1) or (S_promiscuus_M_contig1_694_1) or (S_promiscuus_M_contig37_11395_1 and S_promiscuus_M_contig14_2952_1).
- N-acetyl-D-glucosamine 6-phosphate <-> N-acetyl-α-D-glucosamine 1-phosphate in the cytosol. N-Acetyl-D-glucosamine 1-phosphate 1,6-phosphomutase, encoded by (S_promiscuus_M_contig23_6640_1) or (S_promiscuus_M_contig9_19002_1) or (S_promiscuus_M_contig93_19165_1) or (S_promiscuus_M_contig77_17803_1) or (S_promiscuus_M_contig23_6612_1) or (S_promiscuus_M_contig23_6611_1) or (S_promiscuus_M_contig23_6616_1) or (S_promiscuus_M_contig33_10571_1) or (S_promiscuus_M_contig33_10569_1) or (S_promiscuus_M_contig23_6610_1) or (S_promiscuus_M_contig77_17775_1) or (S_promiscuus_M_contig13_2584_1) or (S_promiscuus_M_contig93_19161_1).
- UTP + N-acetyl-α-D-glucosamine 1-phosphate + H+ -> UDP-N-acetyl-α-D-glucosamine + diphosphate in the cytosol. UTP:N-acetyl-alpha-D-glucosamine-1-phosphate uridylyltransferase, encoded by (S_promiscuus_M_contig25_7235_1) or (S_promiscuus_M_contig20_5825_1) or (S_promiscuus_M_contig31_9950_1) or (S_promiscuus_M_contig25_7391_1).

Subsystem: UDP-N-acetyl-D-glucosamine biosynthesis II